One subsystem of Aeromonas_bestiarum_S27_bc27_testmultiplegenomes (TheMEMOLab/SalmonMicrobialGenomeAtlas_SMGA), a genome-scale metabolic model of Aeromonas bestiarum: 11 reactions and 16 genes.

- N-acetyl-D-mannosamine + H2O + Phosphoenolpyruvate => N-acetylneuraminate + phosphate in the cytosol. N-acetylneuraminate synthase, encoded by Aeromonas_bestiarum_S27_bc27__testmultiplegenomes.RAST.CDS.82.
- N-acetylneuraminate + CTP => CMP-N-acetyl-beta-neuraminate(2-) + Diphosphate in the cytosol. CMP Sialic Acid Synthase, encoded by Aeromonas_bestiarum_S27_bc27__testmultiplegenomes.RAST.CDS.83 or Aeromonas_bestiarum_S27_bc27__testmultiplegenomes.RAST.CDS.84.
- N-Acetyl-D-galactosamine 6-phosphate + H2O => Acetate + D-galactosamine-6-phosphate in the cytosol. N-acetylgalactosamine-6-phosphate amidohydrolase, encoded by Aeromonas_bestiarum_S27_bc27__testmultiplegenomes.RAST.CDS.4592 or Aeromonas_bestiarum_S27_bc27__testmultiplegenomes.RAST.CDS.3937.
- N,N-diacetylchitobiose + H2O <=> 2 N-acetyl-D-glucosamine in the cytosol. Hexosaminidase (EC 3.2.1.52), encoded by Aeromonas_bestiarum_S27_bc27__testmultiplegenomes.RAST.CDS.4595 or Aeromonas_bestiarum_S27_bc27__testmultiplegenomes.RAST.CDS.1769.
- N-acetyl-D-glucosamine + ATP => N-acetyl-D-glucosamine 6-phosphate(2-) + ADP + H+ in the cytosol. N-Acetylglucosamine Kinase (EC 2.7.1.59), encoded by Aeromonas_bestiarum_S27_bc27__testmultiplegenomes.RAST.CDS.1807.
- N-acetyl-D-glucosamine 6-phosphate(2-) + H2O => Acetate + D-Glucosamine 6-phosphate in the cytosol. N-Acetylglucosamine-6-Phosphate Deacetylase (EC 3.5.1.25), encoded by Aeromonas_bestiarum_S27_bc27__testmultiplegenomes.RAST.CDS.4592 or Aeromonas_bestiarum_S27_bc27__testmultiplegenomes.RAST.CDS.3937.
- D-Glucosamine 6-phosphate + H2O => D-Fructose 6-phosphate + Ammonium in the cytosol. Glucosamine-6-Phosphate Deaminase (EC 3.5.99.6), encoded by Aeromonas_bestiarum_S27_bc27__testmultiplegenomes.RAST.CDS.4593.
- D-Fructose 6-phosphate + L-glutamine => D-Glucosamine 6-phosphate + L-glutamate in the cytosol. Glutamine-Fructose-6-Phosphate Transaminase (EC 2.6.1.16), encoded by Aeromonas_bestiarum_S27_bc27__testmultiplegenomes.RAST.CDS.3128.
- N-Acetyl-D-glucosamine 1-phosphate + H+ + UTP => Diphosphate + UDP-N-acetyl-alpha-D-glucosamine(2-) in the cytosol. UDP-N-Acetylglucosamine Diphosphorylase (EC 2.7.7.23), encoded by Aeromonas_bestiarum_S27_bc27__testmultiplegenomes.RAST.CDS.3122 and Aeromonas_bestiarum_S27_bc27__testmultiplegenomes.RAST.CDS.3122.
- (R)-3-Hydroxytetradecanoyl-[acyl-carrier protein] + UDP-N-acetyl-alpha-D-glucosamine(2-) <=> acyl carrier protein + UDP-3-O-(3-hydroxytetradecanoyl)-N-acetylglucosamine in the cytosol. UDP-N-acetylglucosamine acyltransferase (EC 2.3.1.129), encoded by Aeromonas_bestiarum_S27_bc27__testmultiplegenomes.RAST.CDS.1880 or (Aeromonas_bestiarum_S27_bc27__testmultiplegenomes.RAST.CDS.2177 or Aeromonas_bestiarum_S27_bc27__testmultiplegenomes.RAST.CDS.726 or Aeromonas_bestiarum_S27_bc27__testmultiplegenomes.RAST.CDS.2176).
- Phosphoenolpyruvate + UDP-N-acetyl-alpha-D-glucosamine(2-) <=> phosphate + UDP-N-acetyl-3-O-(1-carboxyvinyl)-D-glucosamine in the cytosol. UDP-N-acetylglucosamine 1-carboxyvinyltransferase (EC 2.5.1.7), encoded by Aeromonas_bestiarum_S27_bc27__testmultiplegenomes.RAST.CDS.3490.

Subsystem: Aminosugar metabolism